# RNA processing > organelle machinery > pre-mRNA splicing > mitochondrial RNA splicing > group-II intron splicing > type-I splicing factor (nMAT1/2)

Organism: Olea europaea
Source: MapMan bin assignment (PLAZA 5.0)

Genes assigned to this bin (2):
- Oeu034153.1
- Oeu037876.2

Identifier: 16.11.4.2.1.2
Parent bin: RNA processing > organelle machinery > pre-mRNA splicing > mitochondrial RNA splicing > group-II intron splicing
